Leukocyte transendothelial migration - Neomonachus schauinslandi (Hawaiian monk seal)
KEGG pathway nsu04670
Organism: Neomonachus schauinslandi (Hawaiian monk seal) (Eukaryotes > Animals > Mammals > Carnivora)
Genes are placed on KEGG's reference pathway by orthology. The organism may not use every step.
Class: Organismal Systems > Immune system

Interactions and regulation (reference wiring, genes placed by orthology)
RAPGEF4/RAPGEF3 activates the complex of RAP1A/RAP1B + RASSF5.
The complex of RAP1A/RAP1B + RASSF5 activates the complex of ITGB1 + ITGA4, the complex of ITGAL + ITGB2 and the complex of ITGAM + ITGB2.
The complex of ITGAL + ITGB2 activates VAV3/VAV2/VAV1.
The complex of ITGAL + ITGB2 acts indirectly on PTK2B.
VAV3/VAV2/VAV1 activates RHOA/110571294 [RHOA].
RHOA/110571294 [RHOA] activates ROCK1/ROCK2.
ROCK1/ROCK2 activates MYL2 group (MYL2, MYL5, MYL7, MYL9, MYL10, MYL11, 110572597 [MYL12], 110576827 [MYL12], 110576828 [MYL12], 110587287 [MYL12]).
PTK2B acts indirectly on VAV3/VAV2/VAV1.
VAV3/VAV2/VAV1 activates RAC2, CDC42/110577050 [CDC42]/123325993 [CDC42] and RAC1/110572663 [RAC1].
JAM3 binds the complex of ITGB2 + ITGAM.
F11R binds the complex of ITGB2 + ITGAL.
VCAM1 binds the complex of ITGB1 + ITGA4 and MSN/EZR.
VCAM1 acts indirectly on PIK3CB group (PIK3CB, PIK3CD, PIK3CA, PIK3R2, PIK3R1, 110575009 [PIK3R1_2_3]).
MSN/EZR acts indirectly on ACTB/ACTG1.
PIK3CB group acts indirectly on RAC1/110572663 [RAC1].
RAC1/110572663 [RAC1] activates the complex of CYBB + 110591514 [CYBA] + NCF2 + NCF1 + NCF4.
MSN/EZR binds ICAM1.
ICAM1 binds the complex of ITGAL + ITGB2.
ICAM1 activates PLCG1/PLCG2.
ICAM1 acts indirectly on RHOA/110571294 [RHOA].
RHOA/110571294 [RHOA] acts indirectly on PTK2, PXN and BCAR1.
ROCK1/ROCK2 activates MYL2 group by phosphorylation.
MYL2 group activates ACTB/ACTG1.
ACTB/ACTG1 binds CTNNA2/CTNNA3/CTNNA1.
CTNNA2/CTNNA3/CTNNA1 binds CTNNB1.
THY1 binds the complex of ITGAM + ITGB2.
THY1 inhibits ARHGAP35/ARHGAP5.
ARHGAP35/ARHGAP5 inhibits RHOA/110571294 [RHOA].
CXCL12 binds CXCR4.
CXCR4 binds GNAI2/GNAI1/GNAI3.
CXCR4 acts indirectly on PTK2B.
GNAI2/GNAI1/GNAI3 activates PIK3CB group.
PIK3CB group activates ITK/TXK.
ITK/TXK activates VAV3/VAV2/VAV1.
JAM2 binds the complex of ITGB1 + ITGA4.
CD99L2 binds CD99L2.
PECAM1 binds CTNNB1.
PECAM1 dissociates from PECAM1.
PRKCA/PRKCB/PRKCG acts indirectly on PTK2, PXN and BCAR1.
RAP1A/RAP1B inhibits RHOA/110571294 [RHOA] and SIPA1.
RAP1A/RAP1B binds AFDN.
CLDN14 group (CLDN14, CLDN8, CLDN2, CLDN18, CLDN19, CLDN12, CLDN17, CLDN5, CLDN1, CLDN15, CLDN16, CLDN20, CLDN23, CLDN7, CLDN10, CLDN25, CLDN9, CLDN6, CLDN4, CLDN3, CLDN11, CLDN34, OCLN, ESAM, 110584232 [CLDN], 110584242 [CLDN]) binds CLDN14 group.
CDH5 binds CTNND1 and CTNNB1.
CDH5 dissociates from CDH5.

Genes
PIK3CB (110570825): phosphatidylinositol 4,5-bisphosphate 3-kinase catalytic subunit beta isoform [K00922; EC 2.7.1.153]
PIK3CD (110575119): phosphatidylinositol 4,5-bisphosphate 3-kinase catalytic subunit delta isoform isoform X1 [K00922; EC 2.7.1.153]
PIK3CA (110582352): phosphatidylinositol 4,5-bisphosphate 3-kinase catalytic subunit alpha isoform [K00922; EC 2.7.1.153]
PLCG1 (110579324): LOW QUALITY PROTEIN: 1-phosphatidylinositol 4,5-bisphosphate phosphodiesterase gamma-1 [K01116; EC 3.1.4.11]
MMP2 (110593361): 72 kDa type IV collagenase [K01398; EC 3.4.24.24]
MMP9 (110579532): matrix metalloproteinase-9 isoform X1 [K01403; EC 3.4.24.35]
CTNNB1 (110569652): catenin beta-1 [K02105]
PIK3R2 (110574558): phosphatidylinositol 3-kinase regulatory subunit beta isoform X1 [K02649]
110575009: phosphoinositide-3-kinase regulatory subunit alpha/beta/delta [K02649]
PIK3R1 (110591287): phosphatidylinositol 3-kinase regulatory subunit alpha isoform X1 [K02649]
PRKCA (110570410): protein kinase C alpha type [K02677; EC 2.7.11.13]
CXCR4 (110585658): C-X-C chemokine receptor type 4 isoform X1 [K04189]
RAPGEF4 (110592242): Rap guanine nucleotide exchange factor 4 [K04351]
RAP1A (110580572): ras-related protein Rap-1A [K04353]
RAC1 (110571993): ras-related C3 botulinum toxin substrate 1 isoform X1 [K04392]
110572663: LOW QUALITY PROTEIN: ras-related C3 botulinum toxin substrate 1-like [K04392]
CDC42 (110575167): cell division control protein 42 homolog isoform X1 [K04393]
110577050: cell division control protein 42 homolog [K04393]
123325993: cell division control protein 42 homolog [K04393]
MAPK13 (110575614): mitogen-activated protein kinase 13 isoform X1 [K04441; EC 2.7.11.24]
MAPK14 (110575674): mitogen-activated protein kinase 14 isoform X1 [K04441; EC 2.7.11.24]
MAPK12 (110578302): mitogen-activated protein kinase 12 isoform X1 [K04441; EC 2.7.11.24]
MAPK11 (110578303): mitogen-activated protein kinase 11 isoform X1 [K04441; EC 2.7.11.24]
110571294: LOW QUALITY PROTEIN: transforming protein RhoA-like [K04513]
RHOA (110577553): transforming protein RhoA [K04513]
ROCK1 (110576837): rho-associated protein kinase 1 [K04514; EC 2.7.11.39]
GNAI2 (110577535): guanine nucleotide-binding protein G(i) subunit alpha-2 [K04630]
GNAI1 (110579950): guanine nucleotide-binding protein G(i) subunit alpha-1 isoform X1 [K04630]
GNAI3 (110580654): guanine nucleotide-binding protein G(i) subunit alpha-3 [K04630]
CTNND1 (110576310): catenin (cadherin-associated protein), delta 1 [K05690]
CTNNA2 (110588881): catenin alpha-2 isoform X1 [K05691]
CTNNA3 (110589597): catenin alpha-3 [K05691]
CTNNA1 (110590992): catenin alpha-1 [K05691]
ACTB (110572001): actin, cytoplasmic 1 [K05692]
ACTG1 (110572558): actin, cytoplasmic 2 [K05692]
ACTN1 (110571716): alpha-actinin-1 [K05699]
ACTN4 (110590342): alpha-actinin-4 isoform X2 [K05699]
VCL (110589609): vinculin isoform X2 [K05700]
AFDN (110583198): afadin [K05702]
ITGAL (110589962): integrin alpha-L isoform X1 [K05718]
ITGB1 (110576795): integrin beta-1 isoform X2 [K05719]
PTK2 (110579255): focal adhesion kinase 1 isoform X6 [K05725; EC 2.7.10.2]
BCAR1 (110591950): breast cancer anti-estrogen resistance protein 1 [K05726]
VAV3 (110580662): guanine nucleotide exchange factor VAV3 [K05730]
VAV2 (110581631): guanine nucleotide exchange factor VAV2 [K05730]
VAV1 (110594122): proto-oncogene vav isoform X1 [K05730]
ARHGAP35 (110572924): rho GTPase-activating protein 35 [K05732]
PXN (110592586): paxillin isoform X1 [K05760]
MSN (110572302): moesin [K05763]
PLCG2 (110593864): 1-phosphatidylinositol 4,5-bisphosphate phosphodiesterase gamma-2 [K05859; EC 3.1.4.11]
PTK2B (110588553): protein-tyrosine kinase 2-beta isoform X1 [K05871; EC 2.7.10.2]
CLDN14 (110569998): claudin-14 [K06087]
CLDN8 (110570051): claudin-8 [K06087]
CLDN2 (110570186): claudin-2 [K06087]
CLDN18 (110570724): claudin-18 isoform X2 [K06087]
CLDN19 (110574952): claudin-19 isoform X1 [K06087]
CLDN12 (110580046): claudin-12 [K06087]
CLDN17 (110581021): claudin-17 [K06087]
CLDN5 (110581119): LOW QUALITY PROTEIN: claudin-5 [K06087]
CLDN1 (110582447): claudin-1 [K06087]
CLDN15 (110582476): claudin-15 [K06087]
CLDN16 (110582619): claudin-16 [K06087]
CLDN20 (110583408): claudin-20 [K06087]
CLDN23 (110584197): claudin-23 [K06087]
110584232: claudin-22-like [K06087]
110584242: putative claudin-24 [K06087]
CLDN7 (110584541): claudin-7 isoform X1 [K06087]
CLDN10 (110585817): claudin-10 isoform X1 [K06087]
CLDN25 (110586347): putative claudin-25 [K06087]
CLDN9 (110588001): claudin-9 [K06087]
CLDN6 (110588019): claudin-6 [K06087]
CLDN4 (110589878): claudin-4 [K06087]
CLDN3 (110589887): claudin-3 [K06087]
CLDN11 (110591745): claudin-11 [K06087]
CLDN34 (110594305): claudin-34 [K06087]
OCLN (110589769): occludin [K06088]
F11R (110573528): junctional adhesion molecule A isoform X2 [K06089]
VASP (110572770): vasodilator-stimulated phosphoprotein isoform X1 [K06274]
ITGAM (110589967): integrin alpha-M [K06461]
ITGB2 (110571071): integrin beta-2 [K06464]
PECAM1 (110570467): platelet endothelial cell adhesion molecule isoform X1 [K06471]
ITGA4 (110592014): integrin alpha-4 [K06483]
ICAM1 (110593812): intercellular adhesion molecule 1 [K06490]
THY1 (110586158): thy-1 membrane glycoprotein [K06514]
CD99L2 (110574654): CD99 antigen-like protein 2 isoform X1 [K06520]
VCAM1 (110580623): vascular cell adhesion protein 1 [K06527]
CDH5 (110592944): cadherin-5 [K06533]
JAM2 (110570068): junctional adhesion molecule B isoform X1 [K06735]
JAM3 (110586216): junctional adhesion molecule 3 [K06785]
ESAM (110586236): endothelial cell adhesion molecule [K06787]
110575329: tyrosine-protein phosphatase non-receptor type 11-like [K07293; EC 3.1.3.48]
PTPN11 (110588209): tyrosine-protein phosphatase non-receptor type 11 isoform X1 [K07293; EC 3.1.3.48]
ITK (110587242): tyrosine-protein kinase ITK/TSK [K07363; EC 2.7.10.2]
RAP1B (110570611): ras-related protein Rap-1b [K07836]
RAC2 (110578113): ras-related C3 botulinum toxin substrate 2 [K07860]
RHOH (110590849): Ras homolog gene family, member H [K07873]
EZR (110583661): ezrin [K08007]
110591514: cytochrome b-245, alpha polypeptide [K08009]
NCF2 (110574118): neutrophil cytosol factor 2 isoform X1 [K08010]
NCF1 (110589761): neutrophil cytosol factor 1 isoform X1 [K08011]
NCF4 (110578106): neutrophil cytosol factor 4 [K08012]
SIPA1 (110575985): signal-induced proliferation-associated gene 1 [K08013]
RAPGEF3 (110593498): Rap guanine nucleotide exchange factor 3 [K08014]
RASSF5 (110577288): Ras association domain-containing protein 5 [K08015]
TXK (110590837): tyrosine-protein kinase TXK [K08016; EC 2.7.10.2]
CXCL12 (110589684): stromal cell-derived factor 1 isoform X1 [K10031]
MYL2 (110588228): myosin regulatory light chain 2, ventricular/cardiac muscle isoform isoform X1 [K10351]
MYL5 (110569766): myosin light chain 5 [K12753]
MYL7 (110592602): myosin regulatory light chain 2, atrial isoform isoform X1 [K12754]
MYL9 (110579699): myosin regulatory light polypeptide 9 isoform X1 [K12755]
MYL10 (110589911): myosin regulatory light chain 10 [K12756]
110572597: myosin regulatory light chain 12A-like [K12757]
110576827: myosin regulatory light chain 12B [K12757]
110576828: myosin regulatory light polypeptide 9 [K12757]
110587287: myosin regulatory light chain 12B-like isoform X1 [K12757]
MYL11 (110589851): myosin regulatory light chain 2, skeletal muscle isoform isoform X1 [K12758]
ARHGAP5 (110585136): rho GTPase-activating protein 5 isoform X1 [K13709]
ROCK2 (110587399): rho-associated protein kinase 2 [K17388; EC 2.7.11.39]
PRKCB (110577506): protein kinase C beta type [K19662; EC 2.7.11.13]
PRKCG (110573626): protein kinase C gamma type [K19663; EC 2.7.11.13]
CYBB (110573186): NADPH oxidase 2 [K21421; EC 1.-.-.-]
